7-cyano-7-deazaguanine biosynthesis in Bizionia paragorgiae

Class: Purine metabolism. Proteins placed by automatic annotation (unreviewed entries).

Member: 6-carboxytetrahydropterin synthase (EC 4.1.2.50). Genes: SAMN04487990_11944 (A0A1H4CEG4), SAMN04487990_1325 (A0A1H4DGG5)
  7,8-dihydroneopterin 3'-triphosphate + H2O = 6-carboxy-5,6,7,8-tetrahydropterin + triphosphate + acetaldehyde + 2 H(+) [RHEA:27966]
Member: 7-carboxy-7-deazaguanine synthase (EC 4.3.99.3). Genes: queE (SAMN04487990_10917, A0A1H3ZQ74)
  6-carboxy-5,6,7,8-tetrahydropterin + H(+) = 7-carboxy-7-carbaguanine + NH4(+) [RHEA:27974]
